Pathway: Glutathione metabolism - Phyllopteryx taeniolatus (common seadragon)
KEGG pathway ptao00480
Organism: Phyllopteryx taeniolatus (common seadragon) (Eukaryotes > Animals > Fishes > other Teleostei)
The steps and any description are KEGG's general ones. This genome's genes are matched to them by orthology.
Class: Metabolism > Metabolism of other amino acids

Glutathione biosynthesis, glutamate => glutathione (module M00118, complete in this genome):
(1) L-Glutamate => gamma-L-Glutamyl-L-cysteine. ATP + L-Glutamate + L-Cysteine <=> ADP + Orthophosphate + gamma-L-Glutamyl-L-cysteine (R00894, EC 6.3.2.2). Catalysed by glutamate---cysteine ligase catalytic subunit: gclc (133485823); glutamate---cysteine ligase regulatory subunit: gclm (133480623).
(2) gamma-L-Glutamyl-L-cysteine => Glutathione. ATP + gamma-L-Glutamyl-L-cysteine + Glycine <=> ADP + Orthophosphate + Glutathione (R00497, EC 6.3.2.3). Catalysed by glutathione synthase: 133481765, gss (133481786).

Further reactions:
gamma-L-Glutamyl-L-cysteine => L-Cysteine + 5-Oxoproline. gamma-L-Glutamyl-L-cysteine <=> 5-Oxoproline + L-Cysteine (R02743, EC 4.3.2.9). Catalysed by gamma-glutamylcyclotransferase: 133471207, 133479709.
5-Oxoproline => L-Glutamate. ATP + 5-Oxoproline + 2 H2O <=> ADP + Orthophosphate + L-Glutamate (R00251, EC 3.5.2.9). Catalysed by 5-oxoprolinase (ATP-hydrolysing): oplah (133470159).
NADPH + Glutathione disulfide => NADP+ + Glutathione. 2 Glutathione + NADP+ <=> Glutathione disulfide + NADPH + H+ (R00115, EC 1.8.1.7). Catalysed by glutathione reductase (NADPH): gsr (133485311).
Glutathione => Glutathione disulfide. Hydrogen peroxide + 2 Glutathione <=> Glutathione disulfide + 2 H2O (R00274, EC 1.11.1.9). Catalysed by glutathione peroxidase: gpx9 (133469248), gpx8 (133475087), gpx7 (133480340), gpx1b (133483428), gpx1a (133483621), gpx3 (133484639), gpx2 (133488076).
Glutathione => Cys-Gly + L-Glutamate. Glutathione + H2O <=> Cys-Gly + L-Glutamate (R00494, EC 3.4.19.13). Catalysed by gamma-glutamyltranspeptidase / glutathione hydrolase: 133466856, 133481041; gamma-glutamyltranspeptidase / glutathione hydrolase / leukotriene-C4 hydrolase: ggt5b (133464984), 133465235, ggt1a (133474624), ggt5a (133474626).
Cys-Gly => Glycine + L-Cysteine. Cys-Gly + H2O <=> L-Cysteine + Glycine (R00899, EC 3.4.11.1, 3.4.11.2). Catalysed by leucyl aminopeptidase: zgc:152830 (133475167); aminopeptidase N: 133474109, anpeplb (133477712), anpepb.1 (133477800), 133477801, 133478304; cytosol aminopeptidase: lap3 (133476717).
Glutathione + L-Amino acid => (5-L-Glutamyl)-L-amino acid + Cys-Gly. Glutathione + L-Amino acid <=> Cys-Gly + (5-L-Glutamyl)-L-amino acid (R01262, EC 2.3.2.2). Catalysed by gamma-glutamyltranspeptidase / glutathione hydrolase: 133466856, 133481041; gamma-glutamyltranspeptidase / glutathione hydrolase / leukotriene-C4 hydrolase: ggt5b, 133465235, ggt1a, ggt5a.
(5-L-Glutamyl)-L-amino acid <=> 5-Oxoproline + L-Amino acid (R03749, EC 4.3.2.9). Catalysed by gamma-glutamylcyclotransferase: 133471207, 133479709.
Glutathione => Glutathione disulfide. Insulin + 2 Glutathione <=> Reduced insulin + Glutathione disulfide (R02824, EC 1.8.4.2). Catalysed by protein-disulfide reductase (glutathione): txndc12 (133488845).
Glutathione => Glutathione disulfide. Lipid hydroperoxide + 2 Glutathione <=> Lipid + Glutathione disulfide + 2 H2O (R03167, EC 1.11.1.12). Catalysed by phospholipid-hydroperoxide glutathione peroxidase: gpx4a (133480984), 133489082.
RX + Glutathione => R-S-Glutathione. RX + Glutathione <=> Halide + R-S-Glutathione (R03522, EC 2.5.1.18). Catalysed by glutathione S-transferase: 133470803, 133470804, 133472080, 133472081, 133475746, gstt1a (133475826), 133485402, 133485406, gsta.1 (133485445), mgst3b (133487360), mgst3a (133488594); glutathione S-transferase kappa 1: 133479027; glutathione transferase: lancl1 (133480158).
R-S-Glutathione => R-S-Cysteinylglycine + L-Glutamate. R-S-Glutathione + H2O <=> R-S-Cysteinylglycine + L-Glutamate (R03916, EC 2.3.2.2). Catalysed by gamma-glutamyltranspeptidase / glutathione hydrolase: 133466856, 133481041; gamma-glutamyltranspeptidase / glutathione hydrolase / leukotriene-C4 hydrolase: ggt5b, 133465235, ggt1a, ggt5a.
R-S-Cysteinylglycine => S-Substituted L-cysteine + Glycine. R-S-Cysteinylglycine + H2O <=> S-Substituted L-cysteine + Glycine (R04951, EC 3.4.11.1, 3.4.11.2). Catalysed by leucyl aminopeptidase: zgc:152830; aminopeptidase N: 133474109, anpeplb, anpepb.1, 133477801, 133478304; cytosol aminopeptidase: lap3.
S-Substituted L-cysteine + Acetyl-CoA => S-Substituted N-acetyl-L-cysteine. Acetyl-CoA + S-Substituted L-cysteine <=> CoA + S-Substituted N-acetyl-L-cysteine (R04950, EC 2.3.1.80). Catalysed by N-acetyltransferase 8: 133474620, 133487378.
Glutathione => Glutathione disulfide. Protein dithiol + Glutathione disulfide <=> Protein disulfide + 2 Glutathione (R03915, EC 1.8.4.2). Catalysed by protein-disulfide reductase (glutathione): txndc12.
Glutathione <=> Cys-Gly + 5-Oxoproline (R11861, EC 4.3.2.7). Catalysed by glutathione-specific gamma-glutamylcyclotransferase: chac1 (133467999), chac2 (133469669), 133488276.
Glutathione => Glutathione disulfide. 2 Glutathione + ROOH <=> Glutathione disulfide + H2O + ROH (R12578, EC 1.11.1.27). Catalysed by peroxiredoxin 6: prdx6 (133480429).
Spermidine => Spermine. S-Adenosylmethioninamine + Spermidine <=> 5'-Methylthioadenosine + Spermine (R02869, EC 2.5.1.22). Catalysed by spermine synthase: sms (133466986).
Tryparedoxin => Tryparedoxin disulfide. 2'-Deoxyribonucleoside diphosphate + Tryparedoxin disulfide + H2O <=> Ribonucleoside diphosphate + Tryparedoxin (R08363, EC 1.17.4.1). Catalysed by ribonucleoside-diphosphate reductase subunit M1: rrm1 (133482760); ribonucleoside-diphosphate reductase subunit M2: 133468144, 133468145, rrm2b (133470942).
Trypanothione => Trypanothione disulfide. 2'-Deoxyribonucleoside diphosphate + Trypanothione disulfide + H2O <=> Ribonucleoside diphosphate + Trypanothione (R08364, EC 1.17.4.1). Catalysed by ribonucleoside-diphosphate reductase subunit M1: rrm1; ribonucleoside-diphosphate reductase subunit M2: 133468144, 133468145, rrm2b.
NADP+ => NADPH. Isocitrate + NADP+ <=> 2-Oxoglutarate + CO2 + NADPH + H+ (R00267, EC 1.1.1.42). Catalysed by isocitrate dehydrogenase: idh2 (133477921), idh1 (133486574).
NADP+ => NADPH. 6-Phospho-D-gluconate + NADP+ <=> D-Ribulose 5-phosphate + CO2 + NADPH + H+ (R01528, EC 1.1.1.44). Catalysed by 6-phosphogluconate dehydrogenase: pgd (133482178).
NADP+ => NADPH. beta-D-Glucose 6-phosphate + NADP+ <=> D-Glucono-1,5-lactone 6-phosphate + NADPH + H+ (R02736, EC 1.1.1.363, 1.1.1.49). Catalysed by glucose-6-phosphate 1-dehydrogenase: g6pd (133488010).
L-Ornithine => Putrescine. L-Ornithine <=> Putrescine + CO2 (R00670, EC 4.1.1.17). Catalysed by ornithine decarboxylase: odc1 (133487638).
Putrescine => Spermidine. S-Adenosylmethioninamine + Putrescine <=> 5'-Methylthioadenosine + Spermidine (R01920, EC 2.5.1.16). Catalysed by spermidine synthase: srm (133482250).
Cadaverine => Aminopropylcadaverine. S-Adenosylmethioninamine + Cadaverine <=> 5'-Methylthioadenosine + Aminopropylcadaverine (R08359, EC 2.5.1.16). Catalysed by spermidine synthase: srm.

Modules complete in this genome:
Glutathione biosynthesis, glutamate => glutathione (M00118)
